Organism: Corynebacterium suranareeae. Proteins placed by automatic annotation (unreviewed entries).

Sub-pathway: 4-methyl-5-(2-phosphoethyl)-thiazole from 5-(2-hydroxyethyl)-4-methylthiazole
Step 1 of 1: hydroxyethylthiazole kinase (EC 2.7.1.50). Genes: thiM (N24_1555, A0A160PP91)
  5-(2-hydroxyethyl)-4-methylthiazole + ATP = 4-methyl-5-(2-phosphooxyethyl)-thiazole + ADP + H(+) [RHEA:24212]

Sub-pathway: thiamine phosphate from 4-amino-2-methyl-5-diphosphomethylpyrimidine and 4-methyl-5-(2-phosphoethyl)-thiazole
Step 1 of 1: thiamine phosphate synthase (EC 2.5.1.3); hydroxymethylpyrimidine kinase (EC 2.7.1.49); phosphooxymethylpyrimidine kinase (EC 2.7.4.7). Genes: thiE (N24_1554, A0A160PQF2)
  2-[(2R,5Z)-2-carboxy-4-methylthiazol-5(2H)-ylidene]ethyl phosphate + 4-amino-2-methyl-5-(diphosphooxymethyl)pyrimidine + 2 H(+) = thiamine phosphate + CO2 + diphosphate [RHEA:47844]
  4-methyl-5-(2-phosphooxyethyl)-thiazole + 4-amino-2-methyl-5-(diphosphooxymethyl)pyrimidine + H(+) = thiamine phosphate + diphosphate [RHEA:22328]
  2-(2-carboxy-4-methylthiazol-5-yl)ethyl phosphate + 4-amino-2-methyl-5-(diphosphooxymethyl)pyrimidine + 2 H(+) = thiamine phosphate + CO2 + diphosphate [RHEA:47848]
  4-amino-5-hydroxymethyl-2-methylpyrimidine + ATP = 4-amino-2-methyl-5-(phosphooxymethyl)pyrimidine + ADP + H(+) [RHEA:23096]
  4-amino-2-methyl-5-(phosphooxymethyl)pyrimidine + ATP = 4-amino-2-methyl-5-(diphosphooxymethyl)pyrimidine + ADP [RHEA:19893]
Step 1 of 1: thiamine phosphate synthase (EC 2.5.1.3). Genes: thiE (N24_2110, A0A161J8J0)
  2-[(2R,5Z)-2-carboxy-4-methylthiazol-5(2H)-ylidene]ethyl phosphate + 4-amino-2-methyl-5-(diphosphooxymethyl)pyrimidine + 2 H(+) = thiamine phosphate + CO2 + diphosphate [RHEA:47844]
  2-(2-carboxy-4-methylthiazol-5-yl)ethyl phosphate + 4-amino-2-methyl-5-(diphosphooxymethyl)pyrimidine + 2 H(+) = thiamine phosphate + CO2 + diphosphate [RHEA:47848]
  4-methyl-5-(2-phosphooxyethyl)-thiazole + 4-amino-2-methyl-5-(diphosphooxymethyl)pyrimidine + H(+) = thiamine phosphate + diphosphate [RHEA:22328]
Step 1 of 1: thiamine phosphate synthase (EC 2.5.1.3); hydroxymethylpyrimidine kinase (EC 2.7.1.49); phosphooxymethylpyrimidine kinase (EC 2.7.4.7). Genes: N24_3175 (A0A160PSY0)
  2-(2-carboxy-4-methylthiazol-5-yl)ethyl phosphate + 4-amino-2-methyl-5-(diphosphooxymethyl)pyrimidine + 2 H(+) = thiamine phosphate + CO2 + diphosphate [RHEA:47848]
  4-methyl-5-(2-phosphooxyethyl)-thiazole + 4-amino-2-methyl-5-(diphosphooxymethyl)pyrimidine + H(+) = thiamine phosphate + diphosphate [RHEA:22328]
  2-[(2R,5Z)-2-carboxy-4-methylthiazol-5(2H)-ylidene]ethyl phosphate + 4-amino-2-methyl-5-(diphosphooxymethyl)pyrimidine + 2 H(+) = thiamine phosphate + CO2 + diphosphate [RHEA:47844]
  4-amino-5-hydroxymethyl-2-methylpyrimidine + ATP = 4-amino-2-methyl-5-(phosphooxymethyl)pyrimidine + ADP + H(+) [RHEA:23096]
  4-amino-2-methyl-5-(phosphooxymethyl)pyrimidine + ATP = 4-amino-2-methyl-5-(diphosphooxymethyl)pyrimidine + ADP [RHEA:19893]

Sub-pathway: thiamine diphosphate from thiamine phosphate
Step 1 of 1: thiamine-phosphate kinase (EC 2.7.4.16). Genes: thiL (N24_1427, A0A160PP62)
  thiamine phosphate + ATP = thiamine diphosphate + ADP [RHEA:15913]

Not placed at a step:
Member: glycine oxidase (EC 1.4.3.19). Genes: thiO (N24_2111, A0A160PT31)
  glycine + O2 + H2O = glyoxylate + H2O2 + NH4(+) [RHEA:11532]
Member: thiazole synthase (EC 2.8.1.10). Genes: thiG (N24_2113, A0A160PRZ2)
  [ThiS sulfur-carrier protein]-C-terminal-Gly-aminoethanethioate + 2-iminoacetate + 1-deoxy-D-xylulose 5-phosphate = [ThiS sulfur-carrier protein]-C-terminal Gly-Gly + 2-[(2R,5Z)-2-carboxy-4-methylthiazol-5(2H)-ylidene]ethyl phosphate + 2 H2O + H(+) [RHEA:26297]

Pathway: thiamine diphosphate biosynthesis (cofactor biosynthesis) in Corynebacterium suranareeae.
